Nitrogen metabolism - Stenotrophomonas geniculata
KEGG pathway sgen00910
Organism: Stenotrophomonas geniculata (Prokaryotes > Bacteria > other Gammaproteobacteria > Stenotrophomonas)
Derived from the reference map by orthology, which does not show that the pathway is active here.
Class: Metabolism > Energy metabolism

[Dissimilatory nitrate reduction, nitrate => ammonia (module M00530, partly present)]
1) Nitrate => Nitrite. Nitrite + Acceptor + H2O <=> Nitrate + Reduced acceptor (R00798, EC 1.7.99.-). Catalysed by nitrate reductase / nitrite oxidoreductase, alpha subunit: RKE57_11915; nitrate reductase / nitrite oxidoreductase, beta subunit: narH (RKE57_11910); nitrate reductase gamma subunit: narI (RKE57_11900). Alternatively: Nitrate + Hydroquinone <=> Nitrite + Quinone + H2O (R09497, EC 1.7.5.1). Catalysed by nitrate reductase / nitrite oxidoreductase, alpha subunit: RKE57_11915; nitrate reductase / nitrite oxidoreductase, beta subunit: narH; nitrate reductase gamma subunit: narI.
2) Nitrite => Ammonia. Reaction R00787 or R05712. No gene is listed for this step.

[Further reactions]
  Ammonia => L-Glutamine. ATP + L-Glutamate + Ammonia <=> ADP + Orthophosphate + L-Glutamine (R00253, EC 6.3.1.2). Catalysed by glutamine synthetase: glnA (RKE57_00375), RKE57_07160.
  L-Glutamate <=> Ammonia. L-Glutamate + NAD+ + H2O <=> 2-Oxoglutarate + Ammonia + NADH + H+ (R00243, EC 1.4.1.2). Catalysed by glutamate dehydrogenase: RKE57_13640.
  L-Glutamate <=> Ammonia. L-Glutamate + NADP+ + H2O <=> 2-Oxoglutarate + Ammonia + NADPH + H+ (R00248, EC 1.4.1.13). Catalysed by glutamate synthase (NADPH) large chain: gltB (RKE57_00170); glutamate synthase (NADPH) small chain: RKE57_00165.
  L-Glutamine => L-Glutamate. 2 L-Glutamate + NADP+ <=> L-Glutamine + 2-Oxoglutarate + NADPH + H+ (R00114, EC 1.4.1.13). Catalysed by glutamate synthase (NADPH) large chain: gltB; glutamate synthase (NADPH) small chain: RKE57_00165.
  CO2 => HCO3-. HCO3- + H+ <=> CO2 + H2O (R10092, EC 4.2.1.1). Catalysed by carbonic anhydrase: can (RKE57_13590).
  2-Nitropropane => Nitrite. Ethylnitronate + Oxygen + Reduced FMN <=> Acetaldehyde + Nitrite + FMN + H2O (R00025, EC 1.13.12.16). Catalysed by nitronate monooxygenase: RKE57_05735.

[Other genes on the map]
  RKE57_11890: nitrate/nitrite transporter [K02575]
  RKE57_11920: NarK family nitrate/nitrite MFS transporter [K02575]
